Pathway: Cysteine and methionine metabolism - Eubacterium sulci
KEGG pathway euu00270
Organism: Eubacterium sulci (Prokaryotes > Bacteria > Clostridia > unclassified Anaerovoracaceae)
Derived from the reference map by orthology, which does not show that the pathway is active here.
Class: Metabolism > Amino acid metabolism

Cysteine and methionine are sulfur-containing amino acids. Cysteine is synthesized from serine through different pathways in different organism groups. In bacteria and plants, cysteine is converted from serine (via acetylserine) by transfer of hydrogen sulfide. In animals, methionine-derived homocysteine is used as sulfur source and its condensation product with serine (cystathionine) is converted to cysteine. Cysteine is metabolized to pyruvate in multiple routes. Methionine is an essential amino acid, which animals cannot synthesize. In bacteria and plants, methionine is synthesized from aspartate. S-Adenosylmethionine (SAM), synthesized from methionine and ATP, is a methyl group donor in many important transfer reactions including DNA methylation for regulation of gene expression. SAM may also be used to regenerate methionine in the methionine salvage pathway.

## Cysteine biosynthesis, serine => cysteine (module M00021, complete in this genome)
1) L-Serine <=> O-Acetyl-L-serine. L-Serine + Acetyl-CoA <=> O-Acetyl-L-serine + CoA (R00586, EC 2.3.1.30). Catalysed by serine O-acetyltransferase: ADJ67_07935.
2) O-Acetyl-L-serine + Hydrogen sulfide => L-Cysteine. O-Acetyl-L-serine + Hydrogen sulfide <=> L-Cysteine + Acetate (R00897, EC 2.5.1.47). Catalysed by cysteine synthase: ADJ67_01200.

## Methionine biosynthesis, aspartate => homoserine => methionine (module M00017, partly present)
1) L-Aspartate => 4-Phospho-L-aspartate. ATP + L-Aspartate <=> ADP + 4-Phospho-L-aspartate (R00480, EC 2.7.2.4). Catalysed by aspartate kinase: ADJ67_06440.
2) 4-Phospho-L-aspartate => L-Aspartate 4-semialdehyde. L-Aspartate 4-semialdehyde + Orthophosphate + NADP+ <=> 4-Phospho-L-aspartate + NADPH + H+ (R02291, EC 1.2.1.11). Catalysed by aspartate-semialdehyde dehydrogenase: ADJ67_04570.
3) L-Aspartate 4-semialdehyde <=> L-Homoserine. L-Homoserine + NAD+ <=> L-Aspartate 4-semialdehyde + NADH + H+ (R01773, EC 1.1.1.3). Catalysed by homoserine dehydrogenase: ADJ67_04080. Alternatively: L-Homoserine + NADP+ <=> L-Aspartate 4-semialdehyde + NADPH + H+ (R01775, EC 1.1.1.3). Catalysed by homoserine dehydrogenase: ADJ67_04080.
4) L-Homoserine <=> O-Succinyl-L-homoserine. Succinyl-CoA + L-Homoserine <=> CoA + O-Succinyl-L-homoserine (R01777, EC 2.3.1.46). Catalysed by homoserine O-succinyltransferase/O-acetyltransferase: ADJ67_02255.
5) O-Succinyl-L-homoserine => L-Cystathionine. Reaction R03260. No gene is listed for this step.
6) From the product of step 3: L-Homoserine => O-Phospho-L-homoserine. Reaction R01771. No gene is listed for this step.
7) O-Phospho-L-homoserine => L-Cystathionine. Reaction R13363. No gene is listed for this step.
8) L-Cystathionine => L-Homocysteine. Reaction R01286. No gene is listed for this step.
9) L-Homocysteine => L-Methionine. 5-Methyltetrahydrofolate + L-Homocysteine <=> Tetrahydrofolate + L-Methionine (R00946, EC 2.1.1.13). Catalysed by 5-methyltetrahydrofolate--homocysteine methyltransferase: ADJ67_06765.

## Methionine degradation (module M00035, partly present)
1) L-Methionine => S-Adenosyl-L-methionine. Orthophosphate + Diphosphate + S-Adenosyl-L-methionine <=> ATP + L-Methionine + H2O (R00177, EC 2.5.1.6). Catalysed by S-adenosylmethionine synthetase: ADJ67_06445.
2) S-Adenosyl-L-methionine => S-Adenosyl-L-homocysteine. S-Adenosyl-L-methionine + DNA cytosine <=> S-Adenosyl-L-homocysteine + 5-Methylcytosine in DNA (R04858, EC 2.1.1.37). Catalysed by DNA (cytosine-5)-methyltransferase 1: ADJ67_02065.
3) S-Adenosyl-L-homocysteine => L-Homocysteine. Reaction R00192. No gene is listed for this step.
4) L-Serine + L-Homocysteine => L-Cystathionine. Reaction R01290. No gene is listed for this step.

## Further reactions
- S-Methyl-5-thio-D-ribose 1-phosphate <=> S-Methyl-5-thio-D-ribulose 1-phosphate (R04420, EC 5.3.1.23). Catalysed by methylthioribose-1-phosphate isomerase: ADJ67_01665.
- Methanethiol => L-Methionine. O-Acetyl-L-homoserine + Methanethiol <=> L-Methionine + Acetate (R00651, EC 2.5.1.49). Catalysed by O-acetylhomoserine (thiol)-lyase: ADJ67_02890, ADJ67_06780.
- 5'-Methylthioadenosine => 5'-S-Methyl-5'-thioinosine. 5'-Methylthioadenosine + H2O <=> 5'-S-Methyl-5'-thioinosine + Ammonia (R09660, EC 3.5.4.31). Catalysed by 5-methylthioadenosine/S-adenosylhomocysteine deaminase: ADJ67_05330.
- S-Inosyl-L-homocysteine => S-Adenosyl-L-homocysteine. S-Adenosyl-L-homocysteine + H2O <=> S-Inosyl-L-homocysteine + Ammonia (R00193, EC 3.5.4.28). Catalysed by 5-methylthioadenosine/S-adenosylhomocysteine deaminase: ADJ67_05330.
- L-Homoserine => O-Acetyl-L-homoserine. Acetyl-CoA + L-Homoserine <=> CoA + O-Acetyl-L-homoserine (R01776, EC 2.3.1.31). Catalysed by homoserine O-succinyltransferase/O-acetyltransferase: ADJ67_02255.
- O-Acetyl-L-homoserine => L-Homocysteine. O-Acetyl-L-homoserine + Hydrogen sulfide <=> L-Homocysteine + Acetate (R01287, EC 2.5.1.49). Catalysed by O-acetylhomoserine (thiol)-lyase: ADJ67_02890, ADJ67_06780.
- O-Acetyl-L-homoserine => L-Homocysteine. O-Acetyl-L-homoserine + Thiosulfate + Thioredoxin + H+ <=> L-Homocysteine + Sulfite + Thioredoxin disulfide + Acetate (R02026). Catalysed by O-acetylhomoserine (thiol)-lyase: ADJ67_02890, ADJ67_06780.
- 3-Sulfino-L-alanine => 3-Sulfinylpyruvate. 3-Sulfino-L-alanine + 2-Oxoglutarate <=> 3-Sulfinylpyruvate + L-Glutamate (R02619, EC 2.6.1.1). Catalysed by aspartate aminotransferase: ADJ67_04400.
- L-Cysteine <=> Mercaptopyruvate. L-Cysteine + 2-Oxoglutarate <=> Mercaptopyruvate + Glutamate (R00896, EC 2.6.1.1). Catalysed by aspartate aminotransferase: ADJ67_04400.
- L-Cysteate <=> 3-Sulfopyruvate. L-Cysteate + 2-Oxoglutarate <=> 3-Sulfopyruvate + L-Glutamate (R02433, EC 2.6.1.1). Catalysed by aspartate aminotransferase: ADJ67_04400.
- O-Phospho-L-serine <=> 3-Phosphonooxypyruvate. O-Phospho-L-serine + 2-Oxoglutarate <=> 3-Phosphonooxypyruvate + L-Glutamate (R04173, EC 2.6.1.52). Catalysed by phosphoserine aminotransferase: ADJ67_02330.
- 3-Phosphonooxypyruvate <=> 3-Phospho-D-glycerate. 3-Phospho-D-glycerate + NAD+ <=> 3-Phosphonooxypyruvate + NADH + H+ (R01513, EC 1.1.1.95). Catalysed by D-3-phosphoglycerate dehydrogenase / 2-oxoglutarate reductase: ADJ67_02325.
- O-Phospho-L-serine => L-Cysteine. O-Phospho-L-serine + Hydrogen sulfide <=> L-Cysteine + Orthophosphate (R07274, EC 2.5.1.47). Catalysed by cysteine synthase: ADJ67_01200.

## Modules complete in this genome
- Cysteine biosynthesis, serine => cysteine (M00021)
